DUMP biosynthesis in Rhizobium oryziradicis

Class: Pyrimidine metabolism. Proteins placed by automatic annotation (unreviewed entries).

Sub-pathway: dUMP from dCTP (dUTP route)
Step 2 of 2: dUTP diphosphatase (EC 3.6.1.23). Genes: dut (BJF95_17800, A0A1Q8ZT02)
  dUTP + H2O = dUMP + diphosphate + H(+) [RHEA:10248]
